# Nicotinate and nicotinamide metabolism - Pseudomonas knackmussii
KEGG pathway pkc00760
Organism: Pseudomonas knackmussii (Prokaryotes > Bacteria > other Gammaproteobacteria > Pseudomonas)
Derived from the reference map by orthology, which does not show that the pathway is active here.
Class: Metabolism > Metabolism of cofactors and vitamins

NAD biosynthesis, aspartate => quinolinate => NAD (module M00115, complete in this genome):
1. L-Aspartate => Iminoaspartate. L-Aspartate + Oxygen <=> Iminoaspartate + Hydrogen peroxide (R00481, EC 1.4.3.16). Catalysed by L-aspartate oxidase: nadB (PKB_1410).
2. Iminoaspartate => Quinolinate. Quinolinate + 2 H2O + Orthophosphate <=> Iminoaspartate + Glycerone phosphate (R04292, EC 2.5.1.72). Catalysed by quinolinate synthase: nadA (PKB_1399).
3. Quinolinate => Nicotinate D-ribonucleotide. Nicotinate D-ribonucleotide + Diphosphate + CO2 <=> Quinolinate + 5-Phospho-alpha-D-ribose 1-diphosphate (R03348, EC 2.4.2.19). Catalysed by nicotinate-nucleotide pyrophosphorylase (carboxylating): nadC (PKB_4736).
4. Nicotinate D-ribonucleotide <=> Deamino-NAD+. ATP + Nicotinate D-ribonucleotide <=> Diphosphate + Deamino-NAD+ (R03005, EC 2.7.7.18). Catalysed by nicotinate-nucleotide adenylyltransferase: nadD (PKB_0709).
5. Deamino-NAD+ => NAD+. ATP + Deamino-NAD+ + Ammonia <=> AMP + Diphosphate + NAD+ (R00189, EC 6.3.1.5). Catalysed by NAD+ synthase: nadE (PKB_5223).

Further reactions:
Succinate semialdehyde => Succinate. Succinate semialdehyde + NAD+ + H2O <=> Succinate + NADH + H+ (R00713, EC 1.2.1.16, 1.2.1.24). Catalysed by succinate-semialdehyde dehydrogenase / glutarate-semialdehyde dehydrogenase: gabd3 (PKB_4025), gabd5 (PKB_4271), gabd1 (PKB_0297); succinate-semialdehyde dehydrogenase: sad (PKB_2932).
Succinate semialdehyde => Succinate. Succinate semialdehyde + NADP+ + H2O <=> Succinate + NADPH + H+ (R00714, EC 1.2.1.16, 1.2.1.79). Catalysed by succinate-semialdehyde dehydrogenase / glutarate-semialdehyde dehydrogenase: gabd3, gabd5, gabd1; succinate-semialdehyde dehydrogenase: sad.
Nicotinate D-ribonucleotide <=> Nicotinate. Nicotinate D-ribonucleotide + Diphosphate + ADP + Orthophosphate <=> Nicotinate + 5-Phospho-alpha-D-ribose 1-diphosphate + ATP + H2O + H+ (R01724, EC 6.3.4.21). Catalysed by nicotinate phosphoribosyltransferase: pncB2 (PKB_4233), pncB2 (PKB_4487).
Nicotinate D-ribonucleotide => Nicotinate D-ribonucleoside. Nicotinate D-ribonucleotide + H2O <=> Nicotinate D-ribonucleoside + Orthophosphate (R03346, EC 3.1.3.5). Catalysed by 5'-nucleotidase: NT5C1A (PKB_1933); 5'/3'-nucleotidase: PKB_4333, surE (PKB_1247).
Deamino-NAD+ => Nicotinate D-ribonucleotide. Deamino-NAD+ + H2O <=> AMP + Nicotinate D-ribonucleotide (R03004, EC 3.6.1.22, 3.6.1.9). Catalysed by NAD+ diphosphatase: nudC (PKB_2007); nucleoside triphosphate diphosphatase: mazG (PKB_1359).
Nicotinamide => Nicotinate. Nicotinamide + H2O <=> Nicotinate + Ammonia (R01268, EC 3.5.1.19). Catalysed by nicotinamidase/pyrazinamidase: PKB_4232.
NAD+ => Nicotinamide D-ribonucleotide. NAD+ + H2O <=> AMP + Nicotinamide D-ribonucleotide (R00103, EC 3.6.1.22, 3.6.1.9). Catalysed by NAD+ diphosphatase: nudC; nucleoside triphosphate diphosphatase: mazG.
Nicotinamide D-ribonucleotide <=> NAD+. ATP + Nicotinamide D-ribonucleotide <=> Diphosphate + NAD+ (R00137, EC 2.7.7.18). Catalysed by nicotinate-nucleotide adenylyltransferase: nadD.
NAD+ => NADP+. ATP + NAD+ <=> ADP + NADP+ (R00104, EC 2.7.1.23). Catalysed by NAD+ kinase: ppnK (PKB_3848).
NAD+ <=> NADP+. NADPH + NAD+ <=> NADP+ + NADH (R00112, EC 1.6.1.1). Catalysed by NAD(P) transhydrogenase: sthA (PKB_3763).
NAD+ => Nicotinamide. NAD+ + Histone N6-acetyl-L-lysine + H2O <=> Nicotinamide + Histone-L-lysine + O-Acetyl-ADP-ribose + H+ (R10633, EC 2.3.1.286). Catalysed by NAD-dependent protein deacetylase/lipoamidase: cobB2 (PKB_1544), cobB1 (PKB_4435).
NAD+ => Nicotinamide. NAD+ + Protein N6-acetyl-L-lysine + H2O <=> Nicotinamide + Protein lysine + O-Acetyl-ADP-ribose + H+ (R10634, EC 2.3.1.286). Catalysed by NAD-dependent protein deacetylase/lipoamidase: cobB2, cobB1.
NAD+ <=> NADP+. NADPH + NAD+ + H+ <=> NADP+ + NADH + H+ (R13176, EC 7.1.1.1). Catalysed by proton-translocating NAD(P)+ transhydrogenase subunit alpha: PKB_0066, pntAA (PKB_0067); proton-translocating NAD(P)+ transhydrogenase subunit beta: pntB (PKB_0065).
Nicotinamide D-ribonucleotide => Nicotinate D-ribonucleotide. Nicotinamide D-ribonucleotide + H2O <=> Nicotinate D-ribonucleotide + Ammonia (R02322, EC 3.5.1.42). Catalysed by nicotinamide-nucleotide amidase: PKB_1320.
Nicotinamide D-ribonucleotide => Nicotinamide-beta-riboside. Nicotinamide D-ribonucleotide + H2O <=> Nicotinamide-beta-riboside + Orthophosphate (R02323, EC 3.1.3.5). Catalysed by 5'-nucleotidase: NT5C1A; 5'/3'-nucleotidase: PKB_4333, surE.

Modules complete in this genome:
NAD biosynthesis, aspartate => quinolinate => NAD (M00115)
